Beta-alanine metabolism in Mobiluncus curtisii ATCC 51333
Subsystem of AGORA2 Mobiluncus curtisii ATCC 51333, a genome-scale metabolic model of Mobiluncus curtisii ATCC 51333, version 2.01. It holds 6 reactions and 11 genes.
Reactions are grouped by the subsystem they have in other AGORA2 strains.

- 4-Aminobutanal + H2O + NAD+ => 4-Aminobutanoate + 2 H+ + NADH in the cytoplasm. Aminobutyraldehyde Dehydrogenase (EC 1.2.1.-, 1.2.1.19, 1.2.1.3), encoded by HMPREF0388_RS06790 or WP_004008640.1 or HMPREF0388_RS00870.
- 4-Aminobutanal + H2O + NADP+ <=> 4-Aminobutanoate + 2 H+ + NADPH in the cytoplasm. 4-Aminobutyraldehyde:nad[c]+ oxidoreductase (EC 1.2.1.3), encoded by HMPREF0388_RS06790.
- beta-Alanyl-CoA <=> H+ + Ammonium + acryloyl-CoA(4-) in the cytoplasm. beta-Alanyl-CoA cmmonia-lyase, encoded by WP_004009790.1 or HMPREF0388_RS06815.
- beta-Aminopropion aldehyde + H2O + NAD+ => beta-alanine + 2 H+ + NADH in the cytoplasm. Beta-Aminopropion Aldehyde:NAD+ Oxidoreductase, encoded by HMPREF0388_RS06790.
- beta-Alanopine + H2O + NAD+ <=> beta-alanine + H+ + NADH + Pyruvate in the cytoplasm. N-(D-1-carboxyethyl)-beta-alanine:NAD+ oxidoreductase(beta-alanine-forming), encoded by WP_004009784.1 or HMPREF0388_RS06785.
- H2O + N-Acetyl-beta-alanine <=> Acetate + beta-alanine in the cytoplasm. N-Acetyl-beta-alanine amidohydrolase, encoded by WP_004009043.1 or HMPREF0388_RS03905 or HMPREF0388_RS03005 or WP_004009233.1.